LPS lipid A biosynthesis in Arundinibacter roseus

Class: Bacterial outer membrane biogenesis. Proteins placed by automatic annotation (unreviewed entries).

Member: UDP-3-O-(3-hydroxymyristoyl)glucosamine N-acyltransferase (EC 2.3.1.191). Genes: lpxD (EZE20_19645, A0A4R4K5G5)
  a UDP-3-O-[(3R)-3-hydroxyacyl]-alpha-D-glucosamine + a (3R)-hydroxyacyl-[ACP] = a UDP-2-N,3-O-bis[(3R)-3-hydroxyacyl]-alpha-D-glucosamine + holo-[ACP] + H(+) [RHEA:53836]
